Cholesterol metabolism in Aegotheles bennettii

Class: Steroid metabolism. Proteins placed by automatic annotation (unreviewed entries).

Member: glucosylceramidase (EC 3.2.1.45); galactosylceramidase (EC 3.2.1.46). Genes: Gba_2 (AEGBEN_R03145, A0A7K6TQF2)
  a beta-D-glucosyl-(1<->1')-N-acylsphing-4-enine + H2O = an N-acylsphing-4-enine + D-glucose [RHEA:13269]
  cholesteryl 3-beta-D-glucoside + H2O = cholesterol + D-glucose [RHEA:11956]
  a beta-D-glucosyl-(1<->1')-N-acylsphing-4-enine + cholesterol = cholesteryl 3-beta-D-glucoside + an N-acylsphing-4-enine [RHEA:58264]
  a beta-D-galactosyl-(1<->1')-N-acylsphing-4-enine + H2O = D-galactose + an N-acylsphing-4-enine [RHEA:14297]
  1-(beta-D-galactosyl)-N-dodecanoylsphing-4-enine + cholesterol = cholesteryl 3-beta-D-galactoside + N-dodecanoylsphing-4-enine [RHEA:70255]
  a beta-D-galactosyl-(1<->1')-N-acylsphing-4-enine + cholesterol = cholesteryl 3-beta-D-galactoside + an N-acylsphing-4-enine [RHEA:70235]
  beta-D-glucosyl-N-(9Z-octadecenoyl)-sphing-4E-enine + cholesterol = N-(9Z-octadecenoyl)-sphing-4-enine + cholesteryl 3-beta-D-glucoside [RHEA:58324]
  beta-D-glucosyl-N-dodecanoylsphing-4-enine + cholesterol = N-dodecanoylsphing-4-enine + cholesteryl 3-beta-D-glucoside [RHEA:70307]
  beta-D-glucosyl-N-octanoylsphing-4E-enine + cholesterol = N-octanoylsphing-4-enine + cholesteryl 3-beta-D-glucoside [RHEA:70303]
  beta-D-glucosyl-(1<->1')-N-(15Z-tetracosenoyl)-sphing-4-enine + cholesterol = N-(15Z-tetracosenoyl)-sphing-4-enine + cholesteryl 3-beta-D-glucoside [RHEA:70315]
  beta-D-glucosyl-(1<->1)-N-octadecanoylsphing-4-enine + cholesterol = cholesteryl 3-beta-D-glucoside + N-octadecanoylsphing-4-enine [RHEA:70311]
  a beta-D-xylosyl-(1<->1')-N-acylsphing-4-enine + cholesterol = cholesteryl 3-beta-D-xyloside + an N-acylsphing-4-enine [RHEA:70239]
  beta-D-xylosyl-(1<->1')-N-(9Z-octadecenoyl)-sphing-4-enine + cholesterol = cholesteryl 3-beta-D-xyloside + N-(9Z-octadecenoyl)-sphing-4-enine [RHEA:70251]
Member: adrenodoxin-NADP(+) reductase (EC 1.18.1.6). Genes: Fdxr (AEGBEN_R11575, A0A7K6TMV4)
  2 reduced [adrenodoxin] + NADP(+) + H(+) = 2 oxidized [adrenodoxin] + NADPH [RHEA:42312]
Member: galactosylceramidase (EC 3.2.1.46); glucosylceramidase (EC 3.2.1.45). Genes: Gba_3 (AEGBEN_R03146, A0A7K6TRK3)
  a beta-D-glucosyl-(1<->1')-N-acylsphing-4-enine + cholesterol = cholesteryl 3-beta-D-glucoside + an N-acylsphing-4-enine [RHEA:58264]
  a beta-D-galactosyl-(1<->1')-N-acylsphing-4-enine + H2O = D-galactose + an N-acylsphing-4-enine [RHEA:14297]
  cholesteryl 3-beta-D-glucoside + H2O = cholesterol + D-glucose [RHEA:11956]
  beta-D-glucosyl-N-(9Z-octadecenoyl)-sphing-4E-enine + cholesterol = N-(9Z-octadecenoyl)-sphing-4-enine + cholesteryl 3-beta-D-glucoside [RHEA:58324]
  1-(beta-D-galactosyl)-N-dodecanoylsphing-4-enine + cholesterol = cholesteryl 3-beta-D-galactoside + N-dodecanoylsphing-4-enine [RHEA:70255]
  a beta-D-glucosyl-(1<->1')-N-acylsphing-4-enine + H2O = an N-acylsphing-4-enine + D-glucose [RHEA:13269]
  a beta-D-galactosyl-(1<->1')-N-acylsphing-4-enine + cholesterol = cholesteryl 3-beta-D-galactoside + an N-acylsphing-4-enine [RHEA:70235]
  a beta-D-xylosyl-(1<->1')-N-acylsphing-4-enine + cholesterol = cholesteryl 3-beta-D-xyloside + an N-acylsphing-4-enine [RHEA:70239]
  beta-D-glucosyl-N-octanoylsphing-4E-enine + cholesterol = N-octanoylsphing-4-enine + cholesteryl 3-beta-D-glucoside [RHEA:70303]
  beta-D-glucosyl-(1<->1')-N-(15Z-tetracosenoyl)-sphing-4-enine + cholesterol = N-(15Z-tetracosenoyl)-sphing-4-enine + cholesteryl 3-beta-D-glucoside [RHEA:70315]
  beta-D-glucosyl-(1<->1)-N-octadecanoylsphing-4-enine + cholesterol = cholesteryl 3-beta-D-glucoside + N-octadecanoylsphing-4-enine [RHEA:70311]
  beta-D-glucosyl-N-dodecanoylsphing-4-enine + cholesterol = N-dodecanoylsphing-4-enine + cholesteryl 3-beta-D-glucoside [RHEA:70307]
  beta-D-xylosyl-(1<->1')-N-(9Z-octadecenoyl)-sphing-4-enine + cholesterol = cholesteryl 3-beta-D-xyloside + N-(9Z-octadecenoyl)-sphing-4-enine [RHEA:70251]
Member: galactosylceramidase (EC 3.2.1.46); glucosylceramidase (EC 3.2.1.45). Genes: Gba_1 (AEGBEN_R03144, A0A7K6TSG1)
  a beta-D-galactosyl-(1<->1')-N-acylsphing-4-enine + cholesterol = cholesteryl 3-beta-D-galactoside + an N-acylsphing-4-enine [RHEA:70235]
  cholesteryl 3-beta-D-glucoside + H2O = cholesterol + D-glucose [RHEA:11956]
  a beta-D-galactosyl-(1<->1')-N-acylsphing-4-enine + H2O = D-galactose + an N-acylsphing-4-enine [RHEA:14297]
  a beta-D-glucosyl-(1<->1')-N-acylsphing-4-enine + cholesterol = cholesteryl 3-beta-D-glucoside + an N-acylsphing-4-enine [RHEA:58264]
  a beta-D-glucosyl-(1<->1')-N-acylsphing-4-enine + H2O = an N-acylsphing-4-enine + D-glucose [RHEA:13269]
  beta-D-glucosyl-N-(9Z-octadecenoyl)-sphing-4E-enine + cholesterol = N-(9Z-octadecenoyl)-sphing-4-enine + cholesteryl 3-beta-D-glucoside [RHEA:58324]
  1-(beta-D-galactosyl)-N-dodecanoylsphing-4-enine + cholesterol = cholesteryl 3-beta-D-galactoside + N-dodecanoylsphing-4-enine [RHEA:70255]
  a beta-D-xylosyl-(1<->1')-N-acylsphing-4-enine + cholesterol = cholesteryl 3-beta-D-xyloside + an N-acylsphing-4-enine [RHEA:70239]
  beta-D-glucosyl-N-octanoylsphing-4E-enine + cholesterol = N-octanoylsphing-4-enine + cholesteryl 3-beta-D-glucoside [RHEA:70303]
  beta-D-glucosyl-(1<->1')-N-(15Z-tetracosenoyl)-sphing-4-enine + cholesterol = N-(15Z-tetracosenoyl)-sphing-4-enine + cholesteryl 3-beta-D-glucoside [RHEA:70315]
  beta-D-glucosyl-N-dodecanoylsphing-4-enine + cholesterol = N-dodecanoylsphing-4-enine + cholesteryl 3-beta-D-glucoside [RHEA:70307]
  beta-D-glucosyl-(1<->1)-N-octadecanoylsphing-4-enine + cholesterol = cholesteryl 3-beta-D-glucoside + N-octadecanoylsphing-4-enine [RHEA:70311]
  beta-D-xylosyl-(1<->1')-N-(9Z-octadecenoyl)-sphing-4-enine + cholesterol = cholesteryl 3-beta-D-xyloside + N-(9Z-octadecenoyl)-sphing-4-enine [RHEA:70251]
Member: glucosylceramidase (EC 3.2.1.45); galactosylceramidase (EC 3.2.1.46). Genes: Gba_0 (AEGBEN_R03141, A0A7K6TSF2)
  1-(beta-D-galactosyl)-N-dodecanoylsphing-4-enine + cholesterol = cholesteryl 3-beta-D-galactoside + N-dodecanoylsphing-4-enine [RHEA:70255]
  beta-D-glucosyl-N-(9Z-octadecenoyl)-sphing-4E-enine + cholesterol = N-(9Z-octadecenoyl)-sphing-4-enine + cholesteryl 3-beta-D-glucoside [RHEA:58324]
  a beta-D-galactosyl-(1<->1')-N-acylsphing-4-enine + cholesterol = cholesteryl 3-beta-D-galactoside + an N-acylsphing-4-enine [RHEA:70235]
  a beta-D-glucosyl-(1<->1')-N-acylsphing-4-enine + H2O = an N-acylsphing-4-enine + D-glucose [RHEA:13269]
  cholesteryl 3-beta-D-glucoside + H2O = cholesterol + D-glucose [RHEA:11956]
  a beta-D-galactosyl-(1<->1')-N-acylsphing-4-enine + H2O = D-galactose + an N-acylsphing-4-enine [RHEA:14297]
  a beta-D-glucosyl-(1<->1')-N-acylsphing-4-enine + cholesterol = cholesteryl 3-beta-D-glucoside + an N-acylsphing-4-enine [RHEA:58264]
  beta-D-xylosyl-(1<->1')-N-(9Z-octadecenoyl)-sphing-4-enine + cholesterol = cholesteryl 3-beta-D-xyloside + N-(9Z-octadecenoyl)-sphing-4-enine [RHEA:70251]
  beta-D-glucosyl-(1<->1)-N-octadecanoylsphing-4-enine + cholesterol = cholesteryl 3-beta-D-glucoside + N-octadecanoylsphing-4-enine [RHEA:70311]
  beta-D-glucosyl-N-dodecanoylsphing-4-enine + cholesterol = N-dodecanoylsphing-4-enine + cholesteryl 3-beta-D-glucoside [RHEA:70307]
  beta-D-glucosyl-N-octanoylsphing-4E-enine + cholesterol = N-octanoylsphing-4-enine + cholesteryl 3-beta-D-glucoside [RHEA:70303]
  beta-D-glucosyl-(1<->1')-N-(15Z-tetracosenoyl)-sphing-4-enine + cholesterol = N-(15Z-tetracosenoyl)-sphing-4-enine + cholesteryl 3-beta-D-glucoside [RHEA:70315]
  a beta-D-xylosyl-(1<->1')-N-acylsphing-4-enine + cholesterol = cholesteryl 3-beta-D-xyloside + an N-acylsphing-4-enine [RHEA:70239]
Other members. Genes: Star_0 (AEGBEN_R08201, A0A7K6TQY0), Star_1 (AEGBEN_R03699, A0A7K6UPJ3)
